EMBL GEMs Cryobacterium arcticum PAMC 27867: Amino acids and related molecules
Organism: Cryobacterium arcticum PAMC 27867
5 reactions and 5 genes.
The model file names no subsystems; reactions are grouped by the subsystem or pathway that their identifiers have in BiGG, VMH, KEGG or MetaCyc, so a group may be only a fragment of its pathway.

1. Acetylornithine deacetylase (ACODA_1), EC 3.5.1.14, 3.5.1.16
   N2-Acetyl-L-ornithine + H2O → Acetate + L Ornithine  (cytosol)
   Genes: WP_084021239.1

2. Ornithine transaminase (ORNTA_1), EC 2.6.1.13
   2-Oxoglutarate + L Ornithine → L-Glutamate + L-Glutamate 5-semialdehyde  (cytosol)
   Genes: WP_084020516.1

3. Arginase (ARGN_1), EC 3.5.3.1
   L-Arginine + H2O → Urea + L Ornithine  (cytosol)
   Genes: WP_066593394.1

4. Imidazolonepropionase (IZPN_1), EC 3.5.2, 3.5.2.7
   H2O + 4-Imidazolone-5-propanoate → N-Formimidoyl-L-glutamate  (cytosol)
   Genes: WP_066591587.1

5. Tryptophanase  L cysteine (TRPAS1), EC 4.4.1.1, 4.4.1.28, 4.4.1.8
   L-Cysteine + H2O → H+ + Hydrogen sulfide + Ammonium + Pyruvate  (cytosol)
   Genes: WP_066595825.1

Genes: WP_084021239.1, WP_066593394.1, WP_066591587.1, WP_084020516.1, WP_066595825.1